Organism: Vibrio cincinnatiensis DSM 19608. Proteins placed by automatic annotation (unreviewed entries).

Sub-pathway: dTMP from thymine
Step 1 of 2: thymidine phosphorylase (EC 2.4.2.4); pyrimidine-nucleoside phosphorylase (EC 2.4.2.2). Genes: deoA (SAMN02745782_01219, A0A1T4N5B5)
  thymidine + phosphate = 2-deoxy-alpha-D-ribose 1-phosphate + thymine [RHEA:16037]

Pathway: dTMP biosynthesis via salvage pathway (pyrimidine metabolism) in Vibrio cincinnatiensis DSM 19608.
